Protein export - Conger conger (European conger)
KEGG pathway ccog03060
Organism: Conger conger (European conger) (Eukaryotes > Animals > Fishes > other Teleostei)
Genes are placed on KEGG's reference pathway by orthology. The organism may not use every step.
Class: Genetic Information Processing > Folding, sorting and degradation

[Genes]
get3 (133113995): arsenite/tail-anchored protein-transporting ATPase [K01551; EC 7.3.2.7, 7.3.-.-]
133114840: arsenite/tail-anchored protein-transporting ATPase [K01551; EC 7.3.2.7, 7.3.-.-]
srp14 (133108200): signal recognition particle subunit SRP14 [K03104]
srp19 (133140060): signal recognition particle subunit SRP19 [K03105]
srp54 (133127125): signal recognition particle subunit SRP54 [K03106; EC 3.6.5.4]
srp68 (133122983): signal recognition particle subunit SRP68 [K03107]
srp72 (133134956): signal recognition particle subunit SRP72 [K03108]
srp9 (133129215): signal recognition particle subunit SRP9 [K03109]
oxa1l (133134576): YidC/Oxa1 family membrane protein insertase [K03217]
133127391: protein transport protein SEC61 subunit gamma and related proteins [K07342]
sec61g (133136444): protein transport protein SEC61 subunit gamma and related proteins [K07342]
sec61b (133133851): protein transport protein SEC61 subunit beta [K09481]
133140295: endoplasmic reticulum chaperone BiP [K09490; EC 5.6.1.10]
133141956: endoplasmic reticulum chaperone BiP-like [K09490; EC 5.6.1.10]
sec63 (133129290): translocation protein SEC63 [K09540]
immp1l (133111994): mitochondrial inner membrane protease subunit 1 [K09647; EC 3.4.21.-]
immp2l (133135570): mitochondrial inner membrane protease subunit 2 [K09648; EC 3.4.21.-]
133109997: protein transport protein SEC61 subunit alpha [K10956]
srprb (133107654): signal recognition particle receptor subunit beta [K12272]
sec62 (133129791): translocation protein SEC62 [K12275]
spcs1 (133110537): signal peptidase complex subunit 1 [K12946; EC 3.4.-.-]
spcs2 (133107920): signal peptidase complex subunit 2 [K12947; EC 3.4.-.-]
spcs3 (133131063): signal peptidase complex subunit 3 [K12948; EC 3.4.-.-]
sec11a (133111434): signal peptidase I [K13280; EC 3.4.21.89]
133130654: signal peptidase I [K13280; EC 3.4.21.89]
srpra (133107852): signal recognition particle receptor subunit alpha [K13431]
sgta (133126548): small glutamine-rich tetratricopeptide repeat-containing protein alpha [K16365]
133129384: small glutamine-rich tetratricopeptide repeat-containing protein alpha [K16365]
get4 (133119137): Golgi to ER traffic protein 4 [K23387]
ubl4a (133140387): ubiquitin-like protein 4 [K23388]
bag6 (133128209): large proline-rich protein BAG6 [K23390]
tmem208 (133111327): SRP-independent targeting protein 2 [K27164]
